Target: Cartpt
Organism: Rattus norvegicus (translated from human by orthology)
Identifier: P49192
Protein name: Cocaine- and amphetamine-regulated transcript protein

Regulation collected from pathway and interaction resources:
1. Creb1 (Cyclic AMP-responsive element-binding protein 1) induces transcription of Cartpt [ExTRI, GEREDB, NTNU.Curated; PMID 12117553, 16146347, 19046951, 19258027, 20451507]